Organism: Helianthus annuus
Source: MapMan bin assignment (PLAZA 5.0)

Genes assigned to this bin (1):
- HanXRQChr05g0144521

MapMan bin: Protein translocation > peroxisome > PEX19 insertion system > membrane anchor component PEX3
Identifier: 23.4.2.2
Parent bin: Protein translocation > peroxisome > PEX19 insertion system
